Pathway: Ether lipid metabolism - Betta splendens (Siamese fighting fish)
KEGG pathway bspl00565
Organism: Betta splendens (Siamese fighting fish) (Eukaryotes > Animals > Fishes > other Teleostei)
The steps and any description are KEGG's general ones. This genome's genes are matched to them by orthology.
Class: Metabolism > Lipid metabolism

## Sulfoglycolipids biosynthesis, ceramide/1-alkyl-2-acylglycerol => sulfatide/seminolipid (module M00067, complete in this genome)
(1) N-Acylsphingosine => Galactosylceramide. UDP-alpha-D-galactose + N-Acylsphingosine <=> UDP + Galactosylceramide (R01500, EC 2.4.1.47). Catalysed by ceramide galactosyltransferase: ugt8 (114859050).
(2) Galactosylceramide => Sulfatide. 3'-Phosphoadenylyl sulfate + Galactosylceramide <=> Adenosine 3',5'-bisphosphate + Sulfatide (R04017, EC 2.8.2.11). Catalysed by galactosylceramide sulfotransferase: gal3st1a (114862323), gal3st1b (114867085).
(3) New starting compound: 1-Alkyl-2-acylglycerol => Galactosyl-1-alkyl-2-acylglycerol. 1-Alkyl-2-acylglycerol + UDP-alpha-D-galactose <=> Galactosyl-1-alkyl-2-acylglycerol + UDP (R10804, EC 2.4.1.47). Catalysed by ceramide galactosyltransferase: ugt8.
(4) Galactosyl-1-alkyl-2-acylglycerol => Seminolipid. 3'-Phosphoadenylyl sulfate + Galactosyl-1-alkyl-2-acylglycerol <=> Adenosine 3',5'-bisphosphate + Seminolipid (R10805, EC 2.8.2.11). Catalysed by galactosylceramide sulfotransferase: gal3st1a, gal3st1b.

## Further reactions
- 1-(1-Alkenyl)-sn-glycero-3-phosphocholine => sn-Glycero-3-phosphocholine. 1-(1-Alkenyl)-sn-glycero-3-phosphocholine + H2O <=> Aldehyde + sn-Glycero-3-phosphocholine (R02745, EC 3.3.2.2). Catalysed by alkenylglycerophosphocholine hydrolase: tmem86a (114857639), tmem86b (114860841).
- sn-Glycero-3-phosphoethanolamine => 1-(1-Alkenyl)-sn-glycero-3-phosphoethanolamine. 1-(1-Alkenyl)-sn-glycero-3-phosphoethanolamine + H2O <=> Aldehyde + sn-Glycero-3-phosphoethanolamine (R03415, EC 3.3.2.2). Catalysed by alkenylglycerophosphocholine hydrolase: tmem86a, tmem86b.
- 1-(1-Alkenyl)-sn-glycero-3-phosphoethanolamine => O-1-Alk-1-enyl-2-acyl-sn-glycero-3-phosphoethanolamine. Acyl-CoA + 1-(1-Alkenyl)-sn-glycero-3-phosphoethanolamine <=> CoA + O-1-Alk-1-enyl-2-acyl-sn-glycero-3-phosphoethanolamine (R04413, EC 2.3.1.121). Catalysed by lysophospholipid acyltransferase: lpcat4 (114847767).
- O-1-Alk-1-enyl-2-acyl-sn-glycero-3-phosphoethanolamine => 1-(1-Alkenyl)-sn-glycero-3-phosphoethanolamine. O-1-Alk-1-enyl-2-acyl-sn-glycero-3-phosphoethanolamine + H2O <=> 1-(1-Alkenyl)-sn-glycero-3-phosphoethanolamine + Carboxylate (R07379, EC 3.1.1.4). Catalysed by secretory phospholipase A2: 114854607, pla2g12a (114859319), pla2g10 (114860591), 114861990, pla2g1b (114862939), 114866541, pla2g3 (114866946), proca1 (114868717), pla2g12b (114870578); phospholipase B1, membrane-associated: plb1 (114849925); cytosolic phospholipase A2: pla2g4ab (114853826), 114861077; calcium-independent phospholipase A2: pla2g6 (114869531); HRAS-like suppressor 3: 114865067, 114865068, plaat1l (121201952).
- 1-(1-Alkenyl)-sn-glycero-3-phosphoethanolamine => 1-(1-Alkenyl)-sn-glycerol. 1-(1-Alkenyl)-sn-glycero-3-phosphoethanolamine + H2O <=> 1-(1-Alkenyl)-sn-glycerol + Ethanolamine phosphate (R07380, EC 3.1.4.-). Catalysed by ectonucleotide pyrophosphatase/phosphodiesterase family member 6: enpp6 (114864591).
- 1-(1-Alkenyl)-sn-glycero-3-phosphoethanolamine => 1-(1-Alkenyl)-sn-glycero-3-phosphate. 1-(1-Alkenyl)-sn-glycero-3-phosphoethanolamine + H2O <=> 1-(1-Alkenyl)-sn-glycero-3-phosphate + Ethanolamine (R07388, EC 3.1.4.39). Catalysed by ectonucleotide pyrophosphatase/phosphodiesterase family member 2: enpp2 (114843337), enpp2l (114866090); lysophospholipase D: gdpd3a (114860361), gdpd1 (114868730).
- O-1-Alk-1-enyl-2-acyl-sn-glycero-3-phosphoethanolamine <=> 1-Alkenyl-2-acylglycerol. O-1-Alk-1-enyl-2-acyl-sn-glycero-3-phosphoethanolamine + CMP <=> 1-Alkenyl-2-acylglycerol + CDP-ethanolamine (R07384, EC 2.7.8.1). Catalysed by ethanolaminephosphotransferase: selenoi (114849462); choline/ethanolamine phosphotransferase: cept1b (114855309).
- O-1-Alk-1-enyl-2-acyl-sn-glycero-3-phosphoethanolamine => 2-Acyl-1-(1-alkenyl)-sn-glycero-3-phosphate. O-1-Alk-1-enyl-2-acyl-sn-glycero-3-phosphoethanolamine + H2O <=> 2-Acyl-1-(1-alkenyl)-sn-glycero-3-phosphate + Ethanolamine (R07385, EC 3.1.4.4). Catalysed by phospholipase D1/2: pld1a (114848971), pld1b (114852912), pld2 (114869510); phospholipase D3/4: 114848933, pld7 (114864303), pld3 (114868570).
- 1-Alkyl-2-acetyl-sn-glycerol => 2-Acetyl-1-alkyl-sn-glycero-3-phosphocholine. CDP-choline + 1-Alkyl-2-acetyl-sn-glycerol <=> CMP + 2-Acetyl-1-alkyl-sn-glycero-3-phosphocholine (R04321, EC 2.7.8.2). Catalysed by diacylglycerol cholinephosphotransferase: chpt1 (114861718); choline/ethanolamine phosphotransferase: cept1b.
- 2-Acetyl-1-alkyl-sn-glycero-3-phosphocholine => 1-Organyl-2-lyso-sn-glycero-3-phosphocholine. 2-Acetyl-1-alkyl-sn-glycero-3-phosphocholine + H2O <=> 1-Organyl-2-lyso-sn-glycero-3-phosphocholine + Acetate (R04452, EC 3.1.1.47). Catalysed by platelet-activating factor acetylhydrolase: pla2g7 (114849165); platelet-activating factor acetylhydrolase IB subunit alpha: 114867918, 114869669; platelet-activating factor acetylhydrolase IB subunit beta/gamma: pafah1b3 (114842879), pafah1b2 (114869690).
- 1-Organyl-2-lyso-sn-glycero-3-phosphocholine => 2-Acetyl-1-alkyl-sn-glycero-3-phosphocholine. Acetyl-CoA + 1-Organyl-2-lyso-sn-glycero-3-phosphocholine <=> CoA + 2-Acetyl-1-alkyl-sn-glycero-3-phosphocholine (R03437, EC 2.3.1.67). Catalysed by lysophosphatidylcholine acyltransferase / lyso-PAF acetyltransferase: 114842585, lpcat2 (114852190), lpcat1 (114865936); lysophospholipid acyltransferase: lpcat4.
- 1-Organyl-2-lyso-sn-glycero-3-phosphocholine => 1-Radyl-2-acyl-sn-glycero-3-phosphocholine. Acyl-CoA + 1-Organyl-2-lyso-sn-glycero-3-phosphocholine <=> CoA + 1-Radyl-2-acyl-sn-glycero-3-phosphocholine (R03438, EC 2.3.1.23). Catalysed by lysophosphatidylcholine acyltransferase / lyso-PAF acetyltransferase: 114842585, lpcat2, lpcat1.
- 1-Radyl-2-acyl-sn-glycero-3-phosphocholine => 1-Organyl-2-lyso-sn-glycero-3-phosphocholine. 1-Radyl-2-acyl-sn-glycero-3-phosphocholine + H2O <=> 1-Organyl-2-lyso-sn-glycero-3-phosphocholine + Carboxylate (R07387, EC 3.1.1.4). Catalysed by secretory phospholipase A2: 114854607, pla2g12a, pla2g10, 114861990, pla2g1b, 114866541, pla2g3, proca1, pla2g12b; phospholipase B1, membrane-associated: plb1; cytosolic phospholipase A2: pla2g4ab, 114861077; calcium-independent phospholipase A2: pla2g6; HRAS-like suppressor 3: 114865067, 114865068, plaat1l.
- 2-Acyl-1-alkyl-sn-glycero-3-phosphate => 1-Alkyl-2-acylglycerol. 2-Acyl-1-alkyl-sn-glycero-3-phosphate + H2O <=> 1-Alkyl-2-acylglycerol + Orthophosphate (R04162, EC 3.1.3.4). Catalysed by phospholipid phosphatase: 114844874, plpp2a (114848963), 114851897, plpp3 (114853716), plpp2b (114853760), ppap2d (114861096), 114861531, plpp1a (114866680).
- 1-Alkyl-2-acylglycerol => 1-Alkyl-2-acylglycerophosphoethanolamine. CDP-ethanolamine + 1-Alkyl-2-acylglycerol <=> CMP + 1-Alkyl-2-acylglycerophosphoethanolamine (R06364, EC 2.7.8.1). Catalysed by ethanolaminephosphotransferase: selenoi; choline/ethanolamine phosphotransferase: cept1b.
- 1-Alkyl-2-acylglycerophosphoethanolamine => O-1-Alk-1-enyl-2-acyl-sn-glycero-3-phosphoethanolamine. 1-Alkyl-2-acylglycerophosphoethanolamine + 2 Ferrocytochrome b5 + Oxygen + 2 H+ <=> O-1-Alk-1-enyl-2-acyl-sn-glycero-3-phosphoethanolamine + 2 Ferricytochrome b5 + 2 H2O (R04571, EC 1.14.19.77). Catalysed by plasmanylethanolamine desaturase: peds1a (114857162), peds1b (114858657).
- 1-Alkyl-2-acylglycerol => 1-Radyl-2-acyl-sn-glycero-3-phosphocholine. 1-Alkyl-2-acylglycerol + CDP-choline <=> 1-Radyl-2-acyl-sn-glycero-3-phosphocholine + CMP (R07389, EC 2.7.8.2). Catalysed by diacylglycerol cholinephosphotransferase: chpt1; choline/ethanolamine phosphotransferase: cept1b.
- Acylglycerone phosphate => O-Alkylglycerone phosphate. Acylglycerone phosphate + Long-chain alcohol <=> O-Alkylglycerone phosphate + Long-chain acid anion (R04311, EC 2.5.1.26). Catalysed by alkyldihydroxyacetonephosphate synthase: agps (114847349).

## Modules complete in this genome
- Sulfoglycolipids biosynthesis, ceramide/1-alkyl-2-acylglycerol => sulfatide/seminolipid (M00067)
